Adenosylcobalamin biosynthesis in Halomonas urumqiensis

Class: Cofactor biosynthesis. Proteins placed by automatic annotation (unreviewed entries).

Sub-pathway: adenosylcobalamin from cob(II)yrinate a,c-diamide
Step 2 of 7: corrinoid adenosyltransferase (EC 2.5.1.17). Genes: cobO (C1H70_15850, A0A2N7UCX6)
  2 cob(II)yrinate a,c diamide + reduced [electron-transfer flavoprotein] + 2 ATP = 2 adenosylcob(III)yrinate a,c-diamide + 2 triphosphate + oxidized [electron-transfer flavoprotein] + 3 H(+) [RHEA:11528]
  2 cob(II)alamin + reduced [electron-transfer flavoprotein] + 2 ATP = 2 adenosylcob(III)alamin + 2 triphosphate + oxidized [electron-transfer flavoprotein] + 3 H(+) [RHEA:28671]
